Pathway: Selenocompound metabolism - Simiduia agarivorans
KEGG pathway saga00450
Organism: Simiduia agarivorans (Prokaryotes > Bacteria > other Gammaproteobacteria > Simiduia)
Derived from the reference map by orthology, which does not show that the pathway is active here.
Class: Metabolism > Metabolism of other amino acids

## Reactions
* L-Selenocysteine => L-Alanine + Hydrogen selenide. L-Selenocysteine + Reduced acceptor <=> Hydrogen selenide + L-Alanine + Acceptor (R03599, EC 4.4.1.16). Catalysed by cysteine desulfurase / selenocysteine lyase: M5M_04735.
* Hydrogen selenide => Selenophosphoric acid. ATP + Hydrogen selenide + H2O <=> AMP + Selenophosphoric acid + Orthophosphate (R03595, EC 2.7.9.3). Catalysed by selenide, water dikinase: M5M_11070.
* Selenate => Adenylyl selenate. ATP + Selenate <=> Diphosphate + Adenylyl selenate (R04929, EC 2.7.7.4). Catalysed by sulfate adenylyltransferase subunit 1: cysN (M5M_02590); sulfate adenylyltransferase subunit 2: M5M_02585.
* Selenohomocysteine => L-Selenomethionine. Selenohomocysteine + 5-Methyltetrahydropteroyltri-L-glutamate <=> L-Selenomethionine + Tetrahydropteroyltri-L-glutamate (R09365, EC 2.1.1.13, 2.1.1.14). Catalysed by 5-methyltetrahydrofolate--homocysteine methyltransferase: metH (M5M_02155); 5-methyltetrahydropteroyltriglutamate--homocysteine methyltransferase: M5M_13485.
* L-Selenomethionine => Methaneselenol. L-Selenomethionine + H2O <=> Methaneselenol + Ammonia + 2-Oxobutanoate (R04770, EC 4.4.1.11). Catalysed by methionine-gamma-lyase: M5M_10785.
* L-Selenomethionine => Selenomethionyl-tRNA(Met). ATP + L-Selenomethionine + tRNA(Met) <=> AMP + Diphosphate + Selenomethionyl-tRNA(Met) (R04773, EC 6.1.1.10). Catalysed by methionyl-tRNA synthetase: metG (M5M_07455).
* Selenite => Hydrogen selenide. Hydrogen selenide + 3 NADP+ + 3 H2O <=> Selenite + 3 NADPH + 5 H+ (R03596, EC 1.8.1.9). Catalysed by thioredoxin reductase (NADPH): M5M_03105.
* Methylselenic acid => Methaneselenol. 2 NADPH + 2 H+ + Methylselenic acid <=> 2 NADP+ + 2 H2O + Methaneselenol (R09372, EC 1.8.1.9). Catalysed by thioredoxin reductase (NADPH): M5M_03105.
